Protein homeostasis > ubiquitin-proteasome system > ubiquitin-fold protein conjugation > ubiquitin conjugation (ubiquitylation) > ubiquitin-ligase E3 activities > RBR-type E3 ligase activities > E3 ubiquitin ligase (ARA54)
Carica papaya, MapMan bin assignment (PLAZA 5.0)

Identifier: 19.2.2.1.4.4.2
Parent bin: Protein homeostasis > ubiquitin-proteasome system > ubiquitin-fold protein conjugation > ubiquitin conjugation (ubiquitylation) > ubiquitin-ligase E3 activities > RBR-type E3 ligase activities

Genes assigned to this bin (2):
- Cpa.g.sc90.18
- Cpa.g.sc90.19
